CMP phosphorylation

Organism: Zea mays CML247
Source: MaizeGDB_E2P2_CML247 E2P2 pathway table (computationally predicted pathway/genome database)

Identifier: PWY-7205
Pathway class: Pyrimidine Nucleotide Salvage
Linked pathways: CMP -> pyrimidine ribonucleosides salvage I
Evidence in the reference record: experimental

Reaction steps:
1. ATP + CMP <=> ADP + CDP (EC 2.7.4.14, 2.7.4.25; RXN-11832)
   enzyme: UMP/CMP kinase, encoded by Zm00023ab198670, Zm00023ab264510, Zm00023ab276880, Zm00023ab431190
2. ATP + CDP => ADP + CTP (EC 2.7.4.6; CDPKIN-RXN)
   enzyme: nucleoside-diphosphate kinase, encoded by Zm00023ab024560, Zm00023ab184040, Zm00023ab187780, Zm00023ab306360, Zm00023ab355750, Zm00023ab421840, Zm00023ab422010

Genes (11): Zm00023ab198670, Zm00023ab264510, Zm00023ab276880, Zm00023ab431190, Zm00023ab024560, Zm00023ab184040, Zm00023ab187780, Zm00023ab306360, Zm00023ab355750, Zm00023ab421840, Zm00023ab422010
